1871336.13 (emmamglass/ProbioticsAndWomensHealth): Butanoate metabolism
Organism: Criibacterium bergeronii
3 reactions and 5 genes.
The model file names no subsystems; reactions are grouped by the subsystem or pathway that their identifiers have in BiGG, VMH, KEGG or MetaCyc, so a group may be only a fragment of its pathway.
Gene identifiers with a prefix, such as fpla:A4U99_00500, appear to be sequence matches in KEGG and can belong to other species.

- Acetyl-CoA + 4-Hydroxybutanoate ⇌ 4-Hydroxybutyryl-CoA + Acetate in the cytosol. RXN-8889 (EC 2.8.3.-), encoded by fpla:A4U99_00500 or arf:AR1Y2_2846.
- (S)-2-Hydroxyglutarate + Acetyl-CoA ⇌ 2-Hydroxyglutaryl-CoA + Acetate in the cytosol. (E)-Glutaconate CoA-transferase (EC 2.8.3.12), encoded by faa:HMPREF0389_01469 or faa:HMPREF0389_01470.
- 3-Butenoyl-CoA ⇌ Crotonyl-CoA in the cytosol. Vinylacetyl-CoA delta3-delta2-isomerase (EC 5.3.3.3), encoded by buy:D8S85_11120.

Genes: fpla:A4U99_00500, arf:AR1Y2_2846, faa:HMPREF0389_01469, faa:HMPREF0389_01470, buy:D8S85_11120